Organism: Peptostreptococcus CBA3647, genome GCF_027125355.1 (Clostridia); 1 of 5 orthologous groups of one pathway present.

- Lpd, Dihydrolipoyl dehydrogenase (COG1249; EC 1.8.1.4): O0R46_RS09070 (WP_269311419.1, 453 aa)
Not found in this genome: GcvP1 (COG0403), GcvP2 (COG1003), GcvT (COG0404), GcvH (COG0509)

Pathway or system: Glycine cleavage.
